Organism: Roseibium aggregatum. Proteins placed by automatic annotation (unreviewed entries).

Sub-pathway: (R)-lactate from methylglyoxal
Step 2 of 2: hydroxyacylglutathione hydrolase (EC 3.1.2.6). Genes: gloB_2 (LAL4801_04789, A0A0M6YBZ9)
  an S-(2-hydroxyacyl)glutathione + H2O = a 2-hydroxy carboxylate + glutathione + H(+) [RHEA:21864]

Pathway: methylglyoxal degradation (secondary metabolite metabolism) in Roseibium aggregatum.
